Cellular respiration > oxidative phosphorylation
Setaria viridis, MapMan bin assignment (PLAZA 5.0)

Identifier: 2.4
Parent bin: Cellular respiration
Child terms with annotated genes: Cellular respiration > oxidative phosphorylation > NADH dehydrogenase complex (45); Cellular respiration > oxidative phosphorylation > alternative NAD(P)H dehydrogenase activities (12); Cellular respiration > oxidative phosphorylation > cytochrome c reductase complex (20); Cellular respiration > oxidative phosphorylation > cytochrome c (12); Cellular respiration > oxidative phosphorylation > cytochrome c oxidase complex (31); Cellular respiration > oxidative phosphorylation > ATP synthase complex (19)

Cellular respiration > oxidative phosphorylation > NADH dehydrogenase complex (45):
LOC117835906 LOC117837290 LOC117838335 LOC117838398 LOC117838556 LOC117838581 LOC117839523 LOC117840509 LOC117840733 LOC117840862 LOC117840939 LOC117840990 LOC117841559 LOC117841967 LOC117842645 LOC117843652 LOC117845204 LOC117845221 LOC117845421 LOC117846197 LOC117847872 LOC117848078 LOC117848598 LOC117848737 LOC117850878
LOC117852127 LOC117852237 LOC117853730 LOC117854488 LOC117855239 LOC117856990 LOC117857646 LOC117858140 LOC117858574 LOC117859745 LOC117860473 LOC117861257 LOC117862243 LOC117862499 LOC140222684 LOC140222729 LOC140222735 LOC140222738 Sevir.1G145516 Sevir.3G176900

Cellular respiration > oxidative phosphorylation > alternative NAD(P)H dehydrogenase activities (12):
LOC117833571, LOC117834373, LOC117845190, LOC117852339, LOC117852678, LOC117855270, LOC117855348, LOC117860809, LOC117863432, LOC117863973, LOC117865586, LOC117865587

Cellular respiration > oxidative phosphorylation > cytochrome c reductase complex (20):
LOC117835156, LOC117837568, LOC117840994, LOC117841735, LOC117843815, LOC117850419, LOC117857248, LOC117857553, LOC117857631, LOC117857817, LOC117858202, LOC117861561, LOC117864158, LOC140221309, LOC140222450, LOC140222935, LOC140223563, Sevir.2G446100, Sevir.3G294800, Sevir.7G306000

Cellular respiration > oxidative phosphorylation > cytochrome c (12):
- LOC117856920 (ABC transporter I family member 1)
- LOC117847856 (cytochrome c)
- Sevir.1G145584
- LOC117833267 (cytochrome c-type biogenesis CcmH-like mitochondrial protein)
- Sevir.5G165200
- LOC117857115 (cytochrome c)
- LOC117858933 (cytochrome c-type biogenesis CcmH-like mitochondrial protein)
- LOC117848615 (cytochrome c biogenesis CcmF N-terminal-like mitochondrial protein 2)
- LOC117865582 (ABC transporter I family member 1)
- LOC117851030 (cytochrome c)
- LOC117839360 (cytochrome c-type biogenesis protein CcmE homolog, mitochondrial)
- Sevir.1G145613

Cellular respiration > oxidative phosphorylation > cytochrome c oxidase complex (31):
LOC117835109 LOC117835114 LOC117835925 LOC117837707 LOC117839018 LOC117839244 LOC117840463 LOC117840473 LOC117842214 LOC117842285 LOC117848652 LOC117848969 LOC117850589 LOC117851341 LOC117852574 LOC117855724 LOC117856960 LOC117857938 LOC117860595 LOC117861413 LOC117864109 LOC117865371 LOC117865427 LOC140222391 LOC140223677
Sevir.1G145504 Sevir.1G145588 Sevir.2G215900 Sevir.3G142400 Sevir.5G138300 Sevir.9G028600

Cellular respiration > oxidative phosphorylation > ATP synthase complex (19):
LOC117860562 Sevir.3G171100 LOC117848883 LOC117861911 LOC117844905 LOC117835141 LOC117848565 LOC117859342 LOC117843829 LOC140223049 LOC117859202 LOC117835231 LOC117850660 LOC117842323 LOC117856015 LOC117857265 Sevir.5G228500 LOC140222329 LOC117856989
